Organism: Dermatophilus congolensis. Proteins placed by automatic annotation (unreviewed entries).

Member: trehalose-phosphatase (EC 3.1.3.12). Genes: otsB (SAMEA4475696_00896, A0A239VD55)
  alpha,alpha-trehalose 6-phosphate + H2O = alpha,alpha-trehalose + phosphate [RHEA:23420]
Other members. Genes: treZ (SAMEA4475696_00866, A0A239VCS3)

Pathway: trehalose biosynthesis (glycan biosynthesis) in Dermatophilus congolensis.
